Pathway: Ubiquinone and other terpenoid-quinone biosynthesis - Castellaniella ginsengisoli
KEGG pathway cgin00130
Organism: Castellaniella ginsengisoli (Prokaryotes > Bacteria > Betaproteobacteria > Castellaniella)
Genes are placed on KEGG's reference pathway by orthology. The organism may not use every step.
Class: Metabolism > Metabolism of cofactors and vitamins

Ubiquinone biosynthesis, prokaryotes, chorismate (+ polyprenyl-PP) => ubiquinol (module M00117, complete in this genome):
(1) Chorismate <=> 4-Hydroxybenzoate. 4-Hydroxybenzoate + Pyruvate <=> Chorismate (R01302, EC 4.1.3.40). Catalysed by chorismate lyase: ABRZ00_13455.
(2) 4-Hydroxybenzoate + all-trans-Polyprenyl diphosphate => 4-Hydroxy-3-polyprenylbenzoate. all-trans-Polyprenyl diphosphate + 4-Hydroxybenzoate <=> 4-Hydroxy-3-polyprenylbenzoate + Diphosphate (R05000, EC 2.5.1.39). Catalysed by 4-hydroxybenzoate polyprenyltransferase: ubiA (ABRZ00_04520).
(3) 4-Hydroxy-3-polyprenylbenzoate => 2-Polyprenylphenol. 2-Polyprenylphenol + CO2 <=> 4-Hydroxy-3-polyprenylbenzoate (R04985, EC 4.1.1.98). Catalysed by 4-hydroxy-3-polyprenylbenzoate decarboxylase: ubiD (ABRZ00_08555); flavin prenyltransferase: ABRZ00_03895.
(4) 2-Polyprenylphenol => 2-Polyprenyl-6-hydroxyphenol. 2-Polyprenylphenol + NADPH + H+ + Oxygen <=> 2-Polyprenyl-6-hydroxyphenol + NADP+ + H2O (R08768, EC 1.14.13.240). Catalysed by 2-polyprenylphenol 6-hydroxylase: ABRZ00_07110.
(5) 2-Polyprenyl-6-hydroxyphenol => 2-Polyprenyl-6-methoxyphenol. 2-Polyprenyl-6-hydroxyphenol + S-Adenosyl-L-methionine <=> 2-Polyprenyl-6-methoxyphenol + S-Adenosyl-L-homocysteine (R08769, EC 2.1.1.222). Catalysed by 2-polyprenyl-6-hydroxyphenyl methylase / 3-demethylubiquinone-9 3-methyltransferase: ubiG (ABRZ00_01075).
(6) 2-Polyprenyl-6-methoxyphenol => 2-Methoxy-6-all-trans-polyprenyl-1,4-benzoquinol. 2-Polyprenyl-6-methoxyphenol + Oxygen <=> 2-Methoxy-6-all-trans-polyprenyl-1,4-benzoquinol + H2O (R12658, EC 1.14.13.-). Catalysed by 2-octaprenyl-6-methoxyphenol hydroxylase: ABRZ00_09035.
(7) 2-Methoxy-6-all-trans-polyprenyl-1,4-benzoquinol => 5-Methoxy-2-methyl-3-(all-trans-polyprenyl)benzene-1,4-diol. S-Adenosyl-L-methionine + 2-Methoxy-6-all-trans-polyprenyl-1,4-benzoquinol <=> S-Adenosyl-L-homocysteine + 5-Methoxy-2-methyl-3-(all-trans-polyprenyl)benzene-1,4-diol (R09737, EC 2.1.1.201). Catalysed by demethylmenaquinone methyltransferase / 2-methoxy-6-polyprenyl-1,4-benzoquinol methylase: ubiE (ABRZ00_03515).
(8) 5-Methoxy-2-methyl-3-(all-trans-polyprenyl)benzene-1,4-diol => 3-Demethylubiquinol. 5-Methoxy-2-methyl-3-(all-trans-polyprenyl)benzene-1,4-diol + Reduced acceptor + Oxygen <=> 3-Demethylubiquinol + Acceptor + H2O (R12067, EC 1.14.99.60). Catalysed by 3-demethoxyubiquinol 3-hydroxylase: coq7 (ABRZ00_07815).
(9) 3-Demethylubiquinol => Ubiquinol. S-Adenosyl-L-methionine + 3-Demethylubiquinol <=> S-Adenosyl-L-homocysteine + Ubiquinol (R12657, EC 2.1.1.64). Catalysed by 2-polyprenyl-6-hydroxyphenyl methylase / 3-demethylubiquinone-9 3-methyltransferase: ubiG.

Ubiquinone biosynthesis, O2-independent, prokaryotes, chorismate (+ polyprenyl-PP) => ubiquinol (module M00989, complete in this genome):
(1) Chorismate <=> 4-Hydroxybenzoate. Reaction R01302 (ABRZ00_13455), as in step 1 of module M00117.
(2) 4-Hydroxybenzoate + all-trans-Polyprenyl diphosphate => 4-Hydroxy-3-polyprenylbenzoate. Reaction R05000 (ubiA), as in step 2 of module M00117.
(3) 4-Hydroxy-3-polyprenylbenzoate => 2-Polyprenylphenol. Reaction R04985 (ubiD, ABRZ00_03895), as in step 3 of module M00117.
(4) 2-Polyprenylphenol => 2-Polyprenyl-6-hydroxyphenol. 2-Polyprenylphenol + Prephenate + Acceptor <=> 2-Polyprenyl-6-hydroxyphenol + Phenylpyruvate + CO2 + Reduced acceptor (R13439, EC 1.97.1.15). Catalysed by 2-(all-trans-polyprenyl)phenol 6-hydroxylase (prephenate) UbiU: ABRZ00_00275; 2-(all-trans-polyprenyl)phenol 6-hydroxylase (prephenate) UbiV: ABRZ00_00270.
(5) 2-Polyprenyl-6-hydroxyphenol => 2-Polyprenyl-6-methoxyphenol. Reaction R08769 (ubiG), as in step 5 of module M00117.
(6) 2-Polyprenyl-6-methoxyphenol => 2-Methoxy-6-all-trans-polyprenyl-1,4-benzoquinol. 2-Polyprenyl-6-methoxyphenol + Prephenate + Acceptor <=> 2-Methoxy-6-all-trans-polyprenyl-1,4-benzoquinol + Phenylpyruvate + CO2 + Reduced acceptor (R13440, EC 1.97.1.15). Catalysed by 2-(all-trans-polyprenyl)phenol 6-hydroxylase (prephenate) UbiU: ABRZ00_00275; 2-(all-trans-polyprenyl)phenol 6-hydroxylase (prephenate) UbiV: ABRZ00_00270.
(7) 2-Methoxy-6-all-trans-polyprenyl-1,4-benzoquinol => 5-Methoxy-2-methyl-3-(all-trans-polyprenyl)benzene-1,4-diol. Reaction R09737 (ubiE), as in step 7 of module M00117.
(8) 5-Methoxy-2-methyl-3-(all-trans-polyprenyl)benzene-1,4-diol => 3-Demethylubiquinol. 5-Methoxy-2-methyl-3-(all-trans-polyprenyl)benzene-1,4-diol + Prephenate + Acceptor <=> 3-Demethylubiquinol + Phenylpyruvate + CO2 + Reduced acceptor (R13441, EC 1.97.1.15). Catalysed by 2-(all-trans-polyprenyl)phenol 6-hydroxylase (prephenate) UbiU: ABRZ00_00275; 2-(all-trans-polyprenyl)phenol 6-hydroxylase (prephenate) UbiV: ABRZ00_00270.
(9) 3-Demethylubiquinol => Ubiquinol. Reaction R12657 (ubiG), as in step 9 of module M00117.

Further reactions:
  Chorismate <=> Isochorismate (R01717, EC 5.4.4.2). Catalysed by isochorismate synthase: ABRZ00_05825.
  Demethylmenaquinol => Menaquinol. Demethylmenaquinol + S-Adenosyl-L-methionine <=> Menaquinol + S-Adenosyl-L-homocysteine (R09736, EC 2.1.1.163). Catalysed by demethylmenaquinone methyltransferase / 2-methoxy-6-polyprenyl-1,4-benzoquinol methylase: ubiE.
  Phylloquinone => Phylloquinol. Phylloquinone + NADH + H+ <=> Phylloquinol + NAD+ (R03816, EC 1.6.5.2). Catalysed by NAD(P)H dehydrogenase (quinone): wrbA (ABRZ00_01180).
  Links 2-Polyprenyl-3-methyl-6-methoxy-1,4-benzoquinone and 2-Polyprenyl-3-methyl-5-hydroxy-6-methoxy-1,4-benzoquinone. 2-Polyprenyl-3-methyl-6-methoxy-1,4-benzoquinone + Reduced acceptor + Oxygen <=> 2-Polyprenyl-3-methyl-5-hydroxy-6-methoxy-1,4-benzoquinone + Acceptor + H2O (R08775, EC 1.14.13.-). Catalysed by 3-demethoxyubiquinol 3-hydroxylase: coq7.
  Menaquinone => Menaquinol. Menaquinone + H+ + NADH <=> Menaquinol + NAD+ (R02964, EC 1.6.5.2). Catalysed by NAD(P)H dehydrogenase (quinone): wrbA.
  3-(4-Hydroxyphenyl)pyruvate => Homogentisate. 3-(4-Hydroxyphenyl)pyruvate + Oxygen <=> Homogentisate + CO2 (R02521, EC 1.13.11.27). Catalysed by 4-hydroxyphenylpyruvate dioxygenase: ABRZ00_05445, hppD (ABRZ00_07445).
  2-Polyprenyl-6-methoxyphenol + Oxygen <=> 2-Polyprenyl-6-methoxy-1,4-benzoquinone + H2O (R08773, EC 1.14.13.-). Catalysed by 2-octaprenyl-6-methoxyphenol hydroxylase: ABRZ00_09035.
  2-Polyprenyl-6-methoxy-1,4-benzoquinone + S-Adenosyl-L-methionine <=> 2-Polyprenyl-3-methyl-6-methoxy-1,4-benzoquinone + S-Adenosyl-L-homocysteine (R08774). Catalysed by demethylmenaquinone methyltransferase / 2-methoxy-6-polyprenyl-1,4-benzoquinol methylase: ubiE.

Other genes on the map:
  ABRZ00_00265: SCP2 sterol-binding domain-containing protein [K24843]

Modules complete in this genome:
  Ubiquinone biosynthesis, prokaryotes, chorismate (+ polyprenyl-PP) => ubiquinol (M00117)
  Ubiquinone biosynthesis, O2-independent, prokaryotes, chorismate (+ polyprenyl-PP) => ubiquinol (M00989)
